One subsystem of EMBL GEMs Streptomyces griseoaurantiacus M045, a genome-scale metabolic model of Streptomyces griseoaurantiacus M045: 3 reactions and 7 genes.
The model file names no subsystems; reactions are grouped by the subsystem or pathway that their identifiers have in BiGG, VMH, KEGG or MetaCyc, so a group may be only a fragment of its pathway.

reaction | equation | compartment | EC | gene rule | PMID
Acetyl-CoA synthase (propionate) | ATP + CoA + Propionate (n-C3:0) => AMP + Propanoyl-CoA + Diphosphate | cytosol | 6.2.1.17 | WP_006142031.1 or OHB09_RS26600 [WP_006143281_1] | -
Propionyl-CoA carboxylase | ATP + Bicarbonate + Propanoyl-CoA => ADP + H+ + (S)-Methylmalonyl-CoA + Phosphate | cytosol | 6.4.1.3 | (WP_006138283.1 and WP_006144000.1) or (WP_006140616.1 and WP_006143999.1) or (WP_006143999.1 and WP_006144000.1) | -
(S)-Methylmalonate semialdehyde:NAD+ oxidoreductase (CoA-propanoylating) | CoA + NAD+ + (S)-Methylmalonate semialdehyde => CO2 + NADH + Propanoyl-CoA | cytosol | 1.2.1.27 | OHB09_RS30370 [WP_006139219_1] | -

Subsystem: Propanoate metabolism